Organism: Beta vulgaris subsp. vulgaris
Source: MapMan bin assignment (MapMan store resource 534)

Genes assigned to this bin (2):
- bv3_062640_ccnk
- bv6_145320_nasa

MapMan bin: Cytoskeleton organisation > microtubular network > microtubule Tubulin heterodimer formation > Augmin gamma-Tubulin Ring Complex recruiting complex > component AUG1
Identifier: 20.1.2.2.1
Parent bin: Cytoskeleton organisation > microtubular network > microtubule Tubulin heterodimer formation > Augmin gamma-Tubulin Ring Complex recruiting complex
